# Chromatin organisation > nucleosome remodeling > other chromatin remodeling activities > SSO1653-like group > chromatin remodeling factor (SHPRH)

Organism: Spirodela polyrhiza
Source: MapMan bin assignment (PLAZA 5.0)

Genes assigned to this bin (2):
- Spipo3G0006500
- Spipo6G0038200

Identifier: 12.4.8.2.1
Parent bin: Chromatin organisation > nucleosome remodeling > other chromatin remodeling activities > SSO1653-like group
